Heme O biosynthesis in Roseofilum reptotaenium AO1-A

Class: Porphyrin-containing compound metabolism. Proteins placed by automatic annotation (unreviewed entries).

Sub-pathway: heme O from protoheme
Step 1 of 1: heme o synthase (EC 2.5.1.141). Genes: ctaB (BI308_08045, A0A1L9QU25)
  heme b + (2E,6E)-farnesyl diphosphate + H2O = Fe(II)-heme o + diphosphate [RHEA:28070]
